# IgSF CAM signaling - Abrus precatorius (Indian licorice)
KEGG pathway aprc04517
Organism: Abrus precatorius (Indian licorice) (Eukaryotes > Plants > Eudicots > Pea family)
Genes are placed on KEGG's reference pathway by orthology. The organism may not use every step.

Genes
- 113857529: tubulin alpha-3 chain isoform X1 [K07374]
- 113857846: tubulin alpha chain [K07374]
- 113863456: tubulin alpha-3 chain-like [K07374]
- 113864589: tubulin alpha chain-like isoform X1 [K07374]
- 113868033: tubulin alpha-3 chain-like [K07374]
- 113869901: tubulin alpha-2 chain isoform X1 [K07374]
- 113870991: tubulin alpha chain isoform X1 [K07374]
- 113847528: tubulin beta chain-like [K07375]
- 113848463: tubulin beta chain [K07375]
- 113850528: tubulin beta-6 chain-like isoform X1 [K07375]
- 113853649: tubulin beta-1 chain [K07375]
- 113856682: tubulin beta-4 chain-like [K07375]
- 113859181: tubulin beta chain-like [K07375]
- 113860787: tubulin beta-5 chain [K07375]
- 113865507: tubulin beta chain [K07375]
- 113873868: tubulin beta-1 chain [K07375]
- 113847602: dynein light chain 2, cytoplasmic-like [K10418]
- 113847923: uncharacterized protein LOC113847923 [K10418]
- 113852908: dynein light chain 2, cytoplasmic-like [K10418]
- 113855486: dynein light chain 1, cytoplasmic-like [K10418]
- 113856214: probable dynein light chain [K10418]
- 113856366: dynein light chain LC6, flagellar outer arm-like [K10418]
- 113856386: dynein light chain LC6, flagellar outer arm-like [K10418]
- 113856425: dynein light chain LC6, flagellar outer arm [K10418]
- 113863911: dynein light chain 1, cytoplasmic-like [K10418]
- 113865736: dynein light chain 2, cytoplasmic-like [K10418]
- 113868029: dynein light chain LC6, flagellar outer arm-like [K10418]
- 113868097: dynein light chain LC6, flagellar outer arm-like [K10418]
- 113848499: rac-like GTP-binding protein 5 isoform X1 [K04392]
- 113853290: rac-like GTP-binding protein ARAC8 [K04392]
- 113853806: rac-like GTP-binding protein RAC2 [K04392]
- 113857434: rac-like GTP-binding protein RAC13 [K04392]
- 113858796: rac-like GTP-binding protein RAC2 [K04392]
- 113859010: rac-like GTP-binding protein RHO1 [K04392]
- 113865439: rac-like GTP-binding protein RAC1 [K04392]
- 113866395: rac-like GTP-binding protein RAC1 [K04392]
- 113866997: rac-like GTP-binding protein ARAC7 [K04392]
- 113853270: shaggy-related protein kinase kappa [K03083; EC 2.7.11.26]
- 113861505: actin-related protein 2 [K17260]
- 113846512: actin-related protein 3-like isoform X1 [K18584]
- 113846513: actin-related protein 3 isoform X1 [K18584]
- 113855066: actin-related protein 2/3 complex subunit 1B-like [K05757]
- 113858195: actin-related protein 2/3 complex subunit 2A [K05758]
- 113872270: actin-related protein 2/3 complex subunit 2B isoform X1 [K05758]
- 113846506: actin-related protein 2/3 complex subunit 3 isoform X1 [K05756]
- 113857833: actin-related protein 2/3 complex subunit 4 [K05755]
- 113850553: actin-related protein 2/3 complex subunit 5A [K05754]
- 113857492: mitogen-activated protein kinase homolog NTF6-like [K04371; EC 2.7.11.24]
- 113870900: 3-phosphoinositide-dependent protein kinase 2-like isoform X1 [K06276; EC 2.7.11.1]
- 113847008: afadin- and alpha-actinin-binding protein [K06085]
- 113867854: mitogen-activated protein kinase kinase 6 [K04368; EC 2.7.12.2]
